Pathway: Vitamin digestion and absorption - Sylvia atricapilla (blackcap)
KEGG pathway sati04977
Organism: Sylvia atricapilla (blackcap) (Eukaryotes > Animals > Birds > Passeriformes)
Genes are placed on KEGG's reference pathway by orthology. The organism may not use every step.
Only part of this genome's gene assignments is listed here.
Class: Organismal Systems > Digestive system

[Interactions and regulation (reference wiring, genes placed by orthology)]
CUBN binds AMN.
Cyanocobalamin/Methylcobalamin/Cobamide coenzyme binds the complex of 136362139 [CBLIF] + CUBN.
136362139 [CBLIF] binds Cyanocobalamin/Methylcobalamin/Cobamide coenzyme.
136362139 [CBLIF] dissociates from Cyanocobalamin/Methylcobalamin/Cobamide coenzyme.
Cyanocobalamin/Methylcobalamin/Cobamide coenzyme binds MMACHC.
TCN2 binds Cyanocobalamin/Methylcobalamin/Cobamide coenzyme.
Retinol binds RBP2.

[Genes]
LRAT (136360436): phosphatidylcholine-retinol O-acyltransferase [K00678; EC 2.3.1.135]
BTD (136361508): biotinidase [K01435; EC 3.5.1.12]
ABCC1 (136368211): ATP-binding cassette, subfamily C (CFTR/MRP), member 1 [K05665; EC 7.6.2.3]
ABCD4 (136363018): ATP-binding cassette, subfamily D (ALD), member 4 [K05678; EC 7.6.2.8]
APOA1 (136371101): apolipoprotein A-I [K08757]
APOA4 (136371075): apolipoprotein A-IV [K08760]
SCARB1 (136369101): scavenger receptor class B, member 1 [K13885]
136364005: pancreatic triacylglycerol lipase [K14073; EC 3.1.1.3]
SLC5A6 (136358625): solute carrier family 5 (sodium-dependent multivitamin transporter), member 6 [K14386]
APOB (136358745): apolipoprotein B [K14462]
136375656: putative N-acetylated-alpha-linked acidic dipeptidase [K14592; EC 3.4.17.21]
SLC19A1 (136363278): solute carrier family 19 (folate transporter), member 1 [K14609]
136365656: solute carrier family 19 (thiamine transporter), member 2/3 [K14610]
136365803: solute carrier family 19 (thiamine transporter), member 2/3 [K14610]
SLC19A2 (136375429): solute carrier family 19 (thiamine transporter), member 2/3 [K14610]
136361453: solute carrier family 23 (nucleobase transporter), member 1 [K14611]
SLC23A1 (136367343): solute carrier family 23 (nucleobase transporter), member 1 [K14611]
SLC46A1 (136370097): MFS transporter, PCFT/HCP family, solute carrier family 46 (folate transporter), member 1 [K14613]
136362139: gastric intrinsic factor [K14615]
CUBN (136359795): cubilin [K14616]
LMBRD1 (136358874): LMBR1 domain-containing protein 1 [K14617]
MMACHC (136364855): cyanocobalamin reductase (cyanide-eliminating) / alkylcobalamin dealkylase [K14618; EC 1.16.1.6, 2.5.1.151]
TCN2 (136368755): transcobalamin-2 [K14619]
SLC52A3 (136368507): riboflavin transporter 2 [K14620]
PLB1 (136358556): phospholipase B1, membrane-associated [K14621; EC 3.1.1.4, 3.1.1.5]
RBP2 (136365766): retinol binding protein 2 [K14622]
AMN (136362849): protein amnionless [K18259]
